MapMan bin: Protein translocation > nucleus > nucleocytoplasmic transport > cargo receptor activities > export karyopherin (XPO3/XPOT)
Species: Oryza brachyantha
Database: MapMan bin assignment (PLAZA 5.0)
Identifier: 23.5.1.2.11
Parent bin: Protein translocation > nucleus > nucleocytoplasmic transport > cargo receptor activities

Genes assigned to this bin (1):
- LOC102706397 (exportin-T)
